One subsystem of KBase model GCF_001010285.1, a genome-scale metabolic model of Photorhabdus thracensis: 14 reactions and 14 genes.
The model file names no subsystems; reactions are grouped by the subsystem or pathway that their identifiers have in BiGG, VMH, KEGG or MetaCyc, so a group may be only a fragment of its pathway.

- H2O + N-Acetyl-D-glucosamine 6-phosphate <=> Acetate + D-Glucosamine phosphate in the cytosol. N-Acetyl-D-glucosamine-6-phosphate amidohydrolase (EC 3.5.1.25), encoded by VY86_RS01190.
- H2O + D-Glucosamine phosphate => NH3 + D-fructose-6-phosphate in the cytosol. D-glucosamine-6-phosphate aminohydrolase (ketol isomerizing) (EC 3.5.99.6), encoded by VY86_RS01185.
- D-Glucosamine1-phosphate <=> D-Glucosamine phosphate in the cytosol. D-Glucosamine 1-phosphate 1,6-phosphomutase (EC 5.4.2.10), encoded by VY86_RS10325.
- NADP + UDP-MurNAc <=> NADPH + H+ + UDP-N-acetylglucosamine enolpyruvate in the cytosol. UDP-N-acetylmuramate:NADP+ oxidoreductase (EC 1.1.1.158, 1.3.1.98), encoded by VY86_RS07000.
- UDP-N-acetylglucosamine + Phosphoenolpyruvate <=> Phosphate + UDP-N-acetylglucosamine enolpyruvate in the cytosol. Phosphoenolpyruvate:UDP-N-acetyl-D-glucosamine 1-carboxyvinyl-transferase (EC 2.5.1.7), encoded by VY86_RS13305.
- H2O + Chitobiose => 2 N-Acetyl-D-glucosamine in the cytosol. chitobiose N-acetylglucosaminohydrolase (EC 3.2.1.52), encoded by VY86_RS01140.
- Acetyl-CoA + D-Glucosamine1-phosphate => CoA + H+ + N-Acetyl-D-glucosamine1-phosphate in the cytosol. Acetyl-CoA:D-glucosamine-1-phosphate N-acetyltransferase (EC 2.3.1.157), encoded by VY86_RS08075.
- UTP + N-Acetyl-D-glucosamine1-phosphate <=> PPi + UDP-N-acetylglucosamine in the cytosol. UTP:N-acetyl-alpha-D-glucosamine-1-phosphate uridylyltransferase (EC 2.7.7.23), encoded by VY86_RS08075.
- H2O + UDP-N-acetylglucosamine => UDP + N-Acetyl-D-mannosamine in the cytosol. UDP-N-acetyl-D-glucosamine 2-epimerase (EC 3.2.1.183, 5.1.3.14), encoded by VY86_RS06590 and VY86_RS07620 and VY86_RS07670.
- H2O + Phosphoenolpyruvate + N-Acetyl-D-mannosamine => Phosphate + Neu5Ac in the cytosol. phosphoenolpyruvate:N-acetyl-D-mannosamine C-(1-carboxyvinyl)transferase (phosphate-hydrolysing, 2-carboxy-2-oxoethyl-forming) (EC 2.5.1.56, 4.1.3.19), encoded by VY86_RS07610.
- CTP + Neu5Ac => PPi + H+ + CMP-N-acetylneuraminate in the cytosol. CTP:N-acetylneuraminate cytidylyltransferase (EC 2.7.7.43), encoded by VY86_RS07615.
- UDP-N-acetylglucosamine <=> UDP-N-acetyl-D-galactosamine in the cytosol. UDP-N-acetyl-D-glucosamine 4-epimerase (EC 5.1.3.2, 5.1.3.7), encoded by VY86_RS07690.
- UDP-N-acetylglucosamine <=> UDP-N-acetyl-D-mannosamine in the cytosol. UDP-N-acetyl-D-glucosamine 2-epimerase (EC 5.1.3.14), encoded by VY86_RS06590 and VY86_RS07670 and VY86_RS07620.
- H2O + 2 NAD + UDP-N-acetyl-D-mannosamine <=> 2 NADH + 3 H+ + UDP-N-acetyl-D-mannosaminouronate in the cytosol. UDP-N-acetyl-D-mannosamine:NAD+ 1-oxidoreductase (EC 1.1.1.-, 1.1.1.336), encoded by VY86_RS06585.

Subsystem: Amino sugar and nucleotide sugar metabolism